A KEGG organism pathway
Organism: Halopseudomonas aestusnigri (Prokaryotes > Bacteria > other Gammaproteobacteria > Halopseudomonas)
Projected from a reference pathway through KEGG orthologs, so not all of it need apply to this organism.

[Genes]
LO767_01965: type III PLP-dependent enzyme [K01581; EC 4.1.1.17]
petA (LO767_02420): ubiquinol-cytochrome c reductase iron-sulfur subunit [K00411; EC 7.1.1.8]

This pathway is Efferocytosis - Halopseudomonas aestusnigri.
KEGG pathway haes04148
Class: Cellular Processes > Transport and catabolism
